L-proline biosynthesis in Roseitalea porphyridii

Class: Amino-acid biosynthesis. Proteins placed by automatic annotation (unreviewed entries).

Sub-pathway: L-glutamate 5-semialdehyde from L-glutamate
Step 1 of 2: glutamate 5-kinase (EC 2.7.2.11). Genes: proB (E0E05_16475, A0A4P6V3E5)
  L-glutamate + ATP = L-glutamyl 5-phosphate + ADP [RHEA:14877]
Step 2 of 2: glutamate-5-semialdehyde dehydrogenase (EC 1.2.1.41). Genes: proA (E0E05_16480, A0A4V1A4B5)
  L-glutamate 5-semialdehyde + phosphate + NADP(+) = L-glutamyl 5-phosphate + NADPH + H(+) [RHEA:19541]

Sub-pathway: L-proline from L-glutamate 5-semialdehyde
Step 1 of 1: pyrroline-5-carboxylate reductase (EC 1.5.1.2). Genes: proC (E0E05_02580, A0A4P6UWL7)
  L-proline + NADP(+) = (S)-1-pyrroline-5-carboxylate + NADPH + 2 H(+) [RHEA:14109]
  L-proline + NAD(+) = (S)-1-pyrroline-5-carboxylate + NADH + 2 H(+) [RHEA:14105]
